A KEGG organism pathway
Organism: Paracoccus liaowanqingii (Prokaryotes > Bacteria > Alphaproteobacteria > Paracoccus)
Projected from a reference pathway through KEGG orthologs, so not all of it need apply to this organism.
Only part of this genome's gene assignments is listed here.

[Reactions]
di-trans,poly-cis-Undecaprenyl diphosphate => di-trans,poly-cis-Undecaprenyl phosphate. di-trans,poly-cis-Undecaprenyl diphosphate + H2O <=> di-trans,poly-cis-Undecaprenyl phosphate + Orthophosphate (R05627, EC 3.6.1.27). Catalysed by undecaprenyl-diphosphatase: E4191_14435.
N-Acetyl-alpha-D-glucosaminyl-diphospho-ditrans,octacis-undecaprenol + UDP-N-acetyl-D-mannosamine => N-Acetyl-beta-D-mannosaminyl-(1->4)-N-acetyl-alpha-D-glucosaminyl-diphospho-ditrans,octacis-undecaprenol. UDP-N-acetyl-D-mannosamine + N-Acetyl-alpha-D-glucosaminyl-diphospho-ditrans,octacis-undecaprenol <=> N-Acetyl-beta-D-mannosaminyl-(1->4)-N-acetyl-alpha-D-glucosaminyl-diphospho-ditrans,octacis-undecaprenol + UDP (R06129, EC 2.4.1.187). Catalysed by N-acetylglucosaminyldiphosphoundecaprenol N-acetyl-beta-D-mannosaminyltransferase: E4191_16715, E4191_21360.

This pathway is Teichoic acid biosynthesis - Paracoccus liaowanqingii.
KEGG pathway plia00552
Class: Metabolism > Glycan biosynthesis and metabolism
